Organism: Canis familiaris

Inferred computationally, by protein orthology, from the curated human pathway; names of forms and residue numbers follow that pathway's proteins.

Steps in order:

(1) BMP1-3:Zn2+ cleaves pro-APOA1 to APOA1
Inputs: APOA1(19-267)
Outputs: APOA1(25-267)
Takes place in: extracellular region
Catalyst: BMP1-3:Zn2+, metalloendopeptidase activity (EC 3.4.24.-)
Inhibited by: A2M tetramer
Where:
  BMP1-3:Zn2+ = complex of BMP1-3, Zn2+
  A2M tetramer = complex of 4 A2M
References, PMID: 17071617, 16548525, 17580958
Leads to: step 2

(2) 4xPALM-C-p-2S-ABCA1 tetramer binds APOA1
Inputs: 4xPALM-C-p-2S-ABCA1 tetramer [plasma membrane] + APOA1(25-267) [extracellular region]
Outputs: 4xPALM-C-p-2S-ABCA1 tetramer:APOA1 [plasma membrane]
Where:
  4xPALM-C-p-2S-ABCA1 tetramer = complex of 4 phospho-ABCA1
  phospho-ABCA1: with S-palmitoyl-L-cysteine at 3, S-palmitoyl-L-cysteine at 1110, S-palmitoyl-L-cysteine at 1111, S-palmitoyl-L-cysteine at 23, O-phospho-L-serine at 1042, O-phospho-L-serine at 2054
  4xPALM-C-p-2S-ABCA1 tetramer:APOA1 = complex of 4xPALM-C-p-2S-ABCA1 tetramer, APOA1(25-267)
References, PMID: 16709568, 15280376
Leads to: step 4, step 3

(3) ABCA1-mediated transport of intracellular phospholipid to the cell surface
Inputs: PL [transport vesicle membrane] + H2O [cytosol] + ATP [cytosol]
Outputs: PL [plasma membrane] + Pi [cytosol] + ADP [cytosol]
Catalyst: 4xPALM-C-p-2S-ABCA1 tetramer:APOA1 [plasma membrane], phospholipid transfer activity (active unit: ABCA1 tetramer)
Where:
  PL = phospholipid
References, PMID: 17604270, 15280376
Leads to: step 6, step 5

(4) ABCA1-mediated transport of intracellular cholesterol to the cell surface
Inputs: CHOL [transport vesicle membrane] + H2O [cytosol] + ATP [cytosol]
Outputs: CHOL [plasma membrane] + Pi [cytosol] + ADP [cytosol]
Catalyst: 4xPALM-C-p-2S-ABCA1 tetramer:APOA1 [plasma membrane], cholesterol transfer activity (active unit: ABCA1 tetramer)
Where:
  CHOL = cholesterol
References, PMID: 17604270, 15280376
Follows, from another pathway: NCEH1 hydrolyzes cholesterol esters
Leads to: step 6, step 5

(5) Apolipoprotein A-I binds membrane-associated cholesterol and phospholipid to form a discoidal HDL particle
Inputs: 2 APOA1(25-267) [extracellular region] + 10 CHOL [plasma membrane] + 25 PL [plasma membrane]
Outputs: discoidal HDL [extracellular region]
Where:
  discoidal HDL = complex of 2 APOA1(25-267), 25 PL, 10 CHOL
References, PMID: 16968945, 17656736, 17478755
Leads on, in another pathway, to: Discoidal HDL binds membrane-associated free cholesterol

(6) pre-beta HDL binds membrane-associated cholesterol and phospholipid to form a discoidal HDL particle
Inputs: pre-beta HDL [extracellular region] + 9 CHOL [plasma membrane] + 22 PL [plasma membrane]
Outputs: discoidal HDL [extracellular region]
Where:
  pre-beta HDL = complex of 2 APOA1(25-267), 2 CHEST, 3 PL, CHOL
  CHEST = cholesteryl ester
References, PMID: 16968945, 17478755
Follows, from another pathway: Disassembly of SR-BI-bound spherical HDL

(7) ZDHCC8 transfers PALM from PALM-CoA to ABCA1 tetramer
Inputs: ABCA1 tetramer [endoplasmic reticulum membrane] + 12 PALM-CoA [cytosol]
Outputs: 4xPALM-C-ABCA1 tetramer [endoplasmic reticulum membrane] + 16 CoA-SH [cytosol]
Catalyst: ZDHHC8 [cytosol], protein-cysteine S-palmitoyltransferase activity (EC 2.3.1.225)
Where:
  ABCA1 tetramer = complex of 4 ABCA1
  PALM-CoA = palmitoyl-CoA(4-)
  4xPALM-C-ABCA1 tetramer = complex of 4 4xPALM-C-ABCA1
  4xPALM-C-ABCA1: with S-palmitoyl-L-cysteine at 3, S-palmitoyl-L-cysteine at 1110, S-palmitoyl-L-cysteine at 1111, S-palmitoyl-L-cysteine at 23
  CoA-SH = coenzyme A(4-)
References, PMID: 19556522
Leads to: step 8

(8) 4xPALM-C-ABCA1 tetramer translocates from ER membrane to plasma membrane
Inputs: 4xPALM-C-ABCA1 tetramer [endoplasmic reticulum membrane]
Outputs: 4xPALM-C-ABCA1 tetramer [plasma membrane]
References, PMID: 19556522

Members (5): A2M, ABCA1, APOA1, BMP1, ZDHHC8

Name of the pathway: HDL assembly
Reactome R-CFA-8963896; GO: high-density lipoprotein particle assembly (GO:0034380)

Part of: Plasma lipoprotein assembly

References, PMID: 16968945, 18460328